A KEGG organism pathway
Organism: Methylophaga pinxianii (Prokaryotes > Bacteria > other Gammaproteobacteria > Methylophaga)
The steps and any description are KEGG's general ones. This genome's genes are matched to them by orthology.

Genes
LGT42_013180: D-alanine--D-alanine ligase [K01921; EC 6.3.2.4]
alr (LGT42_013345): alanine racemase [K01775; EC 5.1.1.1]
LGT42_013215: UDP-N-acetylmuramoyl-tripeptide--D-alanyl-D-alanine ligase [K01929; EC 6.3.2.10]
mraY (LGT42_013210): phospho-N-acetylmuramoyl-pentapeptide-transferase [K01000; EC 2.7.8.13]
murG (LGT42_013195): undecaprenyldiphospho-muramoylpentapeptide beta-N-acetylglucosaminyltransferase [K02563; EC 2.4.1.227]

The pathway described above: Vancomycin resistance - Methylophaga pinxianii
KEGG pathway mpin01502
Class: Human Diseases > Drug resistance: antimicrobial
